CTP biosynthesis via salvage pathway in Debaryomyces fabryi

Class: Pyrimidine metabolism. Proteins placed by automatic annotation (unreviewed entries).

Sub-pathway: CTP from cytidine
Step 1 of 3: uridine/cytidine kinase (EC 2.7.1.48). Genes: AC631_00304 (A0A0V1Q5X1)
  cytidine + ATP = CMP + ADP + H(+) [RHEA:24674]
  uridine + ATP = UMP + ADP + H(+) [RHEA:16825]
